A KEGG organism pathway
Organism: Chryseobacterium balustinum (Prokaryotes > Bacteria > Bacteroidota > Chryseobacterium)
Derived from the reference map by orthology, which does not show that the pathway is active here.
Only part of this genome's gene assignments is listed here.

## Reactions
  Sulfate <=> Adenylyl sulfate. ATP + Sulfate <=> Diphosphate + Adenylyl sulfate (R00529, EC 2.7.7.4). Catalysed by sulfate adenylyltransferase subunit 1: EB354_12520; sulfate adenylyltransferase subunit 2: cysD (EB354_12525).
  3'-Phosphoadenylyl sulfate => Sulfite. Thioredoxin + 3'-Phosphoadenylyl sulfate <=> Thioredoxin disulfide + Sulfite + Adenosine 3',5'-bisphosphate (R02021, EC 1.8.4.8). Catalysed by phosphoadenosine phosphosulfate reductase: EB354_12530.
  Sulfite <=> Hydrogen sulfide. Hydrogen sulfide + 3 NADP+ + 3 H2O <=> Sulfite + 3 NADPH + 3 H+ (R00858, EC 1.8.1.2). Catalysed by sulfite reductase (NADPH) flavoprotein alpha-component: EB354_07160.
  L-Serine => O-Acetyl-L-serine. L-Serine + Acetyl-CoA <=> O-Acetyl-L-serine + CoA (R00586, EC 2.3.1.30). Catalysed by serine O-acetyltransferase: EB354_18515.
  Thiosulfate => Tetrathionate. 2 Thiosulfate + Decylubiquinone <=> Tetrathionate + Decylubiquinol (R07177, EC 1.8.5.2). Catalysed by thiosulfate dehydrogenase (quinone): EB354_02060; thiosulfate dehydrogenase (quinone) large subunit: EB354_07610.
  3'-Phosphoadenylyl sulfate => Adenylyl sulfate. 3'-Phosphoadenylyl sulfate + H2O <=> Adenylyl sulfate + Orthophosphate (R00508, EC 3.1.3.7). Catalysed by bifunctional oligoribonuclease and PAP phosphatase NrnA: EB354_22120.
  O-Succinyl-L-homoserine + Hydrogen sulfide => Succinate + L-Homocysteine. O-Succinyl-L-homoserine + Hydrogen sulfide <=> L-Homocysteine + Succinate (R01288, EC 2.5.1.-). Catalysed by O-succinylhomoserine sulfhydrylase: EB354_17705.
  Thiosulfate => Sulfite. Thiosulfate + Cyanide ion <=> Sulfite + Thiocyanate (R01931, EC 2.8.1.1). Catalysed by thiosulfate/3-mercaptopyruvate sulfurtransferase: EB354_19635.

This pathway is Sulfur metabolism - Chryseobacterium balustinum.
KEGG pathway cbp00920
Class: Metabolism > Energy metabolism
